Pathway: Sulfur relay system - Enterobacterales bacterium endosymbiont of Anomoneura mori
KEGG pathway ebo04122
Organism: Enterobacterales bacterium endosymbiont of Anomoneura mori (Prokaryotes > Bacteria > Enterobacteria > unclassified Enterobacterales)
Projected from a reference pathway through KEGG orthologs, so not all of it need apply to this organism.
Only part of this genome's gene assignments is listed here.
Class: Genetic Information Processing > Folding, sorting and degradation

[Genes]
- mnmA (SSAmo_1590): tRNA-uridine 2-sulfurtransferase [K00566; EC 2.8.1.13]
- iscS (SSAmo_0830): cysteine desulfurase [K04487; EC 2.8.1.7]
